One subsystem of AGORA2 Bacillus licheniformis ERR2230161, a genome-scale metabolic model of Bacillus licheniformis ERR2230161, version 2.01: 3 reactions and 3 genes.

- Menaquinol 8 [cytosol] + 2 Nitric oxide [extracellular space] <=> Water [extracellular space] + Menaquinone 8 [cytosol] + Nitrous oxide [extracellular space]. Nitrous-oxide:(acceptor) oxidoreductase (NO-forming) (EC 1.7.2.5), encoded by ERR2230161.contigs.RAST.CDS.1006.
- Nicotinamide adenine dinucleotide - reduced + 2 Nitric oxide + 2 O2 => proton + Nicotinamide adenine dinucleotide + 2 Nitrate in the cytosol. nitric oxide dioxygenase (EC 1.14.12.17), encoded by ERR2230161.contigs.RAST.CDS.383 or ERR2230161.contigs.RAST.CDS.3753.
- Nicotinamide adenine dinucleotide phosphate - reduced + 2 Nitric oxide + 2 O2 => proton + Nicotinamide adenine dinucleotide phosphate + 2 Nitrate in the cytosol. nitric oxide dioxygenase (EC 1.14.12.17), encoded by ERR2230161.contigs.RAST.CDS.3753 or ERR2230161.contigs.RAST.CDS.383.

Genes: ERR2230161.contigs.RAST.CDS.1006, ERR2230161.contigs.RAST.CDS.383, ERR2230161.contigs.RAST.CDS.3753

Subsystem: Nitrogen metabolism